A KEGG organism pathway
Organism: Streptomyces avermitilis (Prokaryotes > Bacteria > Actinomycetota > Streptomyces)
Genes are placed on KEGG's reference pathway by orthology. The organism may not use every step.

[Reaction sequence 1]
1. Pyruvate + Thiamin diphosphate => 2-(alpha-Hydroxyethyl)thiamine diphosphate. Pyruvate + Thiamin diphosphate <=> 2-(alpha-Hydroxyethyl)thiamine diphosphate + CO2 (R00014, EC 1.2.4.1). Catalysed by pyruvate dehydrogenase E1 component: aceE2 (SAVERM_6020), aceE1 (SAVERM_5800).
2. 2-(alpha-Hydroxyethyl)thiamine diphosphate + Enzyme N6-(lipoyl)lysine <=> [Dihydrolipoyllysine-residue acetyltransferase] S-acetyldihydrolipoyllysine + Thiamin diphosphate (R03270, EC 1.2.4.1). Catalysed by pyruvate dehydrogenase E1 component: aceE2, aceE1.
3. [Dihydrolipoyllysine-residue acetyltransferase] S-acetyldihydrolipoyllysine => Acetyl-CoA + Enzyme N6-(dihydrolipoyl)lysine. Acetyl-CoA + Enzyme N6-(dihydrolipoyl)lysine <=> CoA + [Dihydrolipoyllysine-residue acetyltransferase] S-acetyldihydrolipoyllysine (R02569, EC 2.3.1.12). Catalysed by pyruvate dehydrogenase E2 component (dihydrolipoyllysine-residue acetyltransferase): sucB (SAVERM_6022).
Alternative to steps 1-3: Pyruvate => Acetyl-CoA. Pyruvate + CoA + NAD+ <=> Acetyl-CoA + CO2 + NADH + H+ (R00209, EC 1.2.1.104). Catalysed by pyruvate dehydrogenase E1 component: aceE2, aceE1; dihydrolipoyl dehydrogenase: lpdA1 (SAVERM_6024), lpdA2 (SAVERM_2154); pyruvate dehydrogenase E2 component (dihydrolipoyllysine-residue acetyltransferase): sucB.
4. Enzyme N6-(dihydrolipoyl)lysine <=> Enzyme N6-(lipoyl)lysine. Enzyme N6-(dihydrolipoyl)lysine + NAD+ <=> Enzyme N6-(lipoyl)lysine + NADH + H+ (R07618, EC 1.8.1.4). Catalysed by dihydrolipoyl dehydrogenase: lpdA1, lpdA2.

[Reaction sequence 2]
1. Octanoyl-[acp] => [Lipoyl-carrier protein E2]-N6-octanoyl-L-lysine. Octanoyl-[acp] + Lipoyl-carrier protein E2 <=> [Lipoyl-carrier protein E2]-N6-octanoyl-L-lysine + Acyl-carrier protein (R12427, EC 2.3.1.181). Catalysed by lipoyl(octanoyl) transferase: lipB (SAVERM_6010).
2. [Lipoyl-carrier protein E2]-N6-octanoyl-L-lysine => Enzyme N6-(dihydrolipoyl)lysine. [Lipoyl-carrier protein E2]-N6-octanoyl-L-lysine + [Fe-S] cluster scaffold protein carrying a [4Fe-4S]2+ cluster + 2 S-Adenosyl-L-methionine + 2 Reduced [2Fe-2S] ferredoxin + 8 H+ <=> Enzyme N6-(dihydrolipoyl)lysine + [Fe-S] cluster scaffold protein + 2 Hydrogen sulfide + 4 Fe2+ + 2 L-Methionine + 2 5'-Deoxyadenosine + 2 Oxidized [2Fe-2S] ferredoxin (R12423, EC 2.8.1.8). Catalysed by lipoyl synthase: lipA (SAVERM_6009).
3. From the substrate of step 1: Octanoyl-[acp] => [Glycine cleavage system H]-N6-octanoyl-L-lysine. Octanoyl-[acp] + Glycine cleavage system H <=> [Glycine cleavage system H]-N6-octanoyl-L-lysine + Acyl-carrier protein (R12428, EC 2.3.1.181). Catalysed by lipoyl(octanoyl) transferase: lipB.
4. [Glycine cleavage system H]-N6-octanoyl-L-lysine => Dihydrolipoylprotein. [Glycine cleavage system H]-N6-octanoyl-L-lysine + [Fe-S] cluster scaffold protein carrying a [4Fe-4S]2+ cluster + 2 S-Adenosyl-L-methionine + 2 Reduced [2Fe-2S] ferredoxin + 8 H+ <=> Dihydrolipoylprotein + [Fe-S] cluster scaffold protein + 2 Hydrogen sulfide + 4 Fe2+ + 2 L-Methionine + 2 5'-Deoxyadenosine + 2 Oxidized [2Fe-2S] ferredoxin (R12424, EC 2.8.1.8). Catalysed by lipoyl synthase: lipA.

[Reaction sequence 3]
1. Glycine + Lipoylprotein <=> [Protein]-S8-aminomethyldihydrolipoyllysine + CO2 (R03425, EC 1.4.4.2). Catalysed by glycine cleavage system P protein (glycine dehydrogenase): gcvP (SAVERM_6987).
2. [Protein]-S8-aminomethyldihydrolipoyllysine + Tetrahydrofolate <=> Dihydrolipoylprotein + 5,10-Methylenetetrahydrofolate + Ammonia (R04125, EC 2.1.2.10). Catalysed by glycine cleavage system T protein (aminomethyltransferase): gcvT (SAVERM_2773).
3. Dihydrolipoylprotein <=> Lipoylprotein. Dihydrolipoylprotein + NAD+ <=> Lipoylprotein + NADH + H+ (R03815, EC 1.8.1.4). Catalysed by dihydrolipoyl dehydrogenase: lpdA1, lpdA2.
4. From the substrate of step 2: Glycine + Tetrahydrofolate => Ammonia + 5,10-Methylenetetrahydrofolate. Glycine + Tetrahydrofolate + NAD+ <=> 5,10-Methylenetetrahydrofolate + Ammonia + CO2 + NADH + H+ (R01221, EC 1.4.1.27). Catalysed by glycine cleavage system P protein (glycine dehydrogenase): gcvP; dihydrolipoyl dehydrogenase: lpdA1, lpdA2; glycine cleavage system T protein (aminomethyltransferase): gcvT; glycine cleavage system H protein: gcvH (SAVERM_2774).

[Further reactions]
Links Enzyme N6-(dihydrolipoyl)lysine + 2-Methylpropanoyl-CoA and [Dihydrolipoyllysine-residue (2-methylpropanoyl)transferase] S-(2-methylpropanoyl)dihydrolipoyllysine. 2-Methylpropanoyl-CoA + Enzyme N6-(dihydrolipoyl)lysine <=> CoA + [Dihydrolipoyllysine-residue (2-methylpropanoyl)transferase] S-(2-methylpropanoyl)dihydrolipoyllysine (R02662, EC 2.3.1.168). Catalysed by 2-oxoisovalerate dehydrogenase E2 component (dihydrolipoyl transacylase): bkdH (SAVERM_4378), bkdC (SAVERM_4364).
Links Enzyme N6-(dihydrolipoyl)lysine + (S)-2-Methylbutanoyl-CoA and [Dihydrolipoyllysine-residue (2-methylpropanoyl)transferase] S-(2-methylbutanoyl)dihydrolipoyllysine. (S)-2-Methylbutanoyl-CoA + Enzyme N6-(dihydrolipoyl)lysine <=> CoA + [Dihydrolipoyllysine-residue (2-methylpropanoyl)transferase] S-(2-methylbutanoyl)dihydrolipoyllysine (R03174, EC 2.3.1.168). Catalysed by 2-oxoisovalerate dehydrogenase E2 component (dihydrolipoyl transacylase): bkdH, bkdC.
Links Enzyme N6-(dihydrolipoyl)lysine + 3-Methylbutanoyl-CoA and [Dihydrolipoyllysine-residue (2-methylpropanoyl)transferase] S-(3-methylbutanoyl)dihydrolipoyllysine. 3-Methylbutanoyl-CoA + Enzyme N6-(dihydrolipoyl)lysine <=> CoA + [Dihydrolipoyllysine-residue (2-methylpropanoyl)transferase] S-(3-methylbutanoyl)dihydrolipoyllysine (R04097, EC 2.3.1.168). Catalysed by 2-oxoisovalerate dehydrogenase E2 component (dihydrolipoyl transacylase): bkdH, bkdC.
2-Oxoglutarate + Thiamin diphosphate => 3-Carboxy-1-hydroxypropyl-ThPP. 2-Oxoglutarate + Thiamin diphosphate <=> 3-Carboxy-1-hydroxypropyl-ThPP + CO2 (R00621, EC 1.2.4.2). Catalysed by multifunctional 2-oxoglutarate metabolism enzyme: sucA (SAVERM_2972).
3-Carboxy-1-hydroxypropyl-ThPP + Enzyme N6-(lipoyl)lysine <=> [Dihydrolipoyllysine-residue succinyltransferase] S-succinyldihydrolipoyllysine + Thiamin diphosphate (R03316, EC 1.2.4.2). Catalysed by multifunctional 2-oxoglutarate metabolism enzyme: sucA.
Links Thiamin diphosphate + 3-Methyl-2-oxobutanoic acid and 2-Methyl-1-hydroxypropyl-ThPP. 3-Methyl-2-oxobutanoic acid + Thiamin diphosphate <=> 2-Methyl-1-hydroxypropyl-ThPP + CO2 (R07599, EC 1.2.4.4). Catalysed by 2-oxoisovalerate dehydrogenase E1 component subunit alpha: bkdA (SAVERM_4362), bkdF (SAVERM_4376); 2-oxoisovalerate dehydrogenase E1 component subunit beta: bkdG (SAVERM_4377), bkdB (SAVERM_4363).
Links 2-Methyl-1-hydroxypropyl-ThPP + Enzyme N6-(lipoyl)lysine and Thiamin diphosphate + [Dihydrolipoyllysine-residue (2-methylpropanoyl)transferase] S-(2-methylpropanoyl)dihydrolipoyllysine. 2-Methyl-1-hydroxypropyl-ThPP + Enzyme N6-(lipoyl)lysine <=> [Dihydrolipoyllysine-residue (2-methylpropanoyl)transferase] S-(2-methylpropanoyl)dihydrolipoyllysine + Thiamin diphosphate (R07600, EC 1.2.4.4). Catalysed by 2-oxoisovalerate dehydrogenase E1 component subunit alpha: bkdA, bkdF; 2-oxoisovalerate dehydrogenase E1 component subunit beta: bkdG, bkdB.
Links Thiamin diphosphate + 4-Methyl-2-oxopentanoate and 3-Methyl-1-hydroxybutyl-ThPP. 4-Methyl-2-oxopentanoate + Thiamin diphosphate <=> 3-Methyl-1-hydroxybutyl-ThPP + CO2 (R07601, EC 1.2.4.4). Catalysed by 2-oxoisovalerate dehydrogenase E1 component subunit alpha: bkdA, bkdF; 2-oxoisovalerate dehydrogenase E1 component subunit beta: bkdG, bkdB.
Links 3-Methyl-1-hydroxybutyl-ThPP + Enzyme N6-(lipoyl)lysine and Thiamin diphosphate + [Dihydrolipoyllysine-residue (2-methylpropanoyl)transferase] S-(3-methylbutanoyl)dihydrolipoyllysine. 3-Methyl-1-hydroxybutyl-ThPP + Enzyme N6-(lipoyl)lysine <=> [Dihydrolipoyllysine-residue (2-methylpropanoyl)transferase] S-(3-methylbutanoyl)dihydrolipoyllysine + Thiamin diphosphate (R07602, EC 1.2.4.4). Catalysed by 2-oxoisovalerate dehydrogenase E1 component subunit alpha: bkdA, bkdF; 2-oxoisovalerate dehydrogenase E1 component subunit beta: bkdG, bkdB.
Links Thiamin diphosphate + (S)-3-Methyl-2-oxopentanoic acid and 2-Methyl-1-hydroxybutyl-ThPP. (S)-3-Methyl-2-oxopentanoic acid + Thiamin diphosphate <=> 2-Methyl-1-hydroxybutyl-ThPP + CO2 (R07603, EC 1.2.4.4). Catalysed by 2-oxoisovalerate dehydrogenase E1 component subunit alpha: bkdA, bkdF; 2-oxoisovalerate dehydrogenase E1 component subunit beta: bkdG, bkdB.
Links 2-Methyl-1-hydroxybutyl-ThPP + Enzyme N6-(lipoyl)lysine and Thiamin diphosphate + [Dihydrolipoyllysine-residue (2-methylpropanoyl)transferase] S-(2-methylbutanoyl)dihydrolipoyllysine. 2-Methyl-1-hydroxybutyl-ThPP + Enzyme N6-(lipoyl)lysine <=> [Dihydrolipoyllysine-residue (2-methylpropanoyl)transferase] S-(2-methylbutanoyl)dihydrolipoyllysine + Thiamin diphosphate (R07604, EC 1.2.4.4). Catalysed by 2-oxoisovalerate dehydrogenase E1 component subunit alpha: bkdA, bkdF; 2-oxoisovalerate dehydrogenase E1 component subunit beta: bkdG, bkdB.
[Dihydrolipoyllysine-residue succinyltransferase] S-succinyldihydrolipoyllysine => Succinyl-CoA + Enzyme N6-(dihydrolipoyl)lysine. Succinyl-CoA + Enzyme N6-(dihydrolipoyl)lysine <=> CoA + [Dihydrolipoyllysine-residue succinyltransferase] S-succinyldihydrolipoyllysine (R02570, EC 2.3.1.61). Catalysed by multifunctional 2-oxoglutarate metabolism enzyme: sucA.

[Compounds on the reference map, across all species]
CO2; Ammonia; Pyruvate; Acetyl-CoA; 2-Oxoglutarate; Glycine; Thiamin diphosphate; Succinyl-CoA; Tetrahydrofolate; 3-Methyl-2-oxobutanoic acid; 5,10-Methylenetetrahydrofolate; 4-Methyl-2-oxopentanoate; 2-Oxoadipate; Glutaryl-CoA; 2-Methylpropanoyl-CoA; (S)-3-Methyl-2-oxopentanoic acid; [Protein]-S8-aminomethyldihydrolipoyllysine; Octanoyl-CoA; Lipoylprotein; Dihydrolipoate; 3-Methylbutanoyl-CoA; Dihydrolipoylprotein; 2-(alpha-Hydroxyethyl)thiamine diphosphate; 3-Carboxy-1-hydroxypropyl-ThPP; Octanoyl-[acp]; [Dihydrolipoyllysine-residue succinyltransferase] S-glutaryldihydrolipoyllysine; Octanoic acid; Enzyme N6-(lipoyl)lysine; Enzyme N6-(dihydrolipoyl)lysine; 3-Methyl-1-hydroxybutyl-ThPP; [Dihydrolipoyllysine-residue (2-methylpropanoyl)transferase] S-(3-methylbutanoyl)dihydrolipoyllysine; 2-Methyl-1-hydroxypropyl-ThPP; [Dihydrolipoyllysine-residue (2-methylpropanoyl)transferase] S-(2-methylpropanoyl)dihydrolipoyllysine; 2-Methyl-1-hydroxybutyl-ThPP; [Dihydrolipoyllysine-residue (2-methylpropanoyl)transferase] S-(2-methylbutanoyl)dihydrolipoyllysine; (S)-2-Methylbutanoyl-CoA; Lipoyl-AMP; (R)-Lipoate; [Dihydrolipoyllysine-residue succinyltransferase] S-succinyldihydrolipoyllysine; [Dihydrolipoyllysine-residue acetyltransferase] S-acetyldihydrolipoyllysine; [Glycine cleavage system H]-N6-octanoyl-L-lysine; [Lipoyl-carrier protein E2]-N6-octanoyl-L-lysine; Dihydrolipoyl-AMP; 4-Carboxy-1-hydroxybutyryl-ThPP

This pathway is Lipoic acid metabolism - Streptomyces avermitilis.
KEGG pathway sma00785
Class: Metabolism > Metabolism of cofactors and vitamins

[Modules complete in this genome]
Glycine cleavage system (M00621)
Pyruvate oxidation, pyruvate => acetyl-CoA (M00307)
Lipoic acid biosynthesis, plants and bacteria, octanoyl-ACP => dihydrolipoyl-E2/H (M00881)

[Related pathways]
Citrate cycle (TCA cycle); Fatty acid biosynthesis; Glycine, serine and threonine metabolism; Valine, leucine and isoleucine degradation; Lysine degradation; Pyruvate metabolism
